# Acarbose and validamycin biosynthesis - Nitrosopumilus adriaticus
KEGG pathway nin00525
Organism: Nitrosopumilus adriaticus (Prokaryotes > Archaea > Nitrososphaerota > Nitrosopumilus)
Genes are placed on KEGG's reference pathway by orthology. The organism may not use every step.
Class: Metabolism > Biosynthesis of other secondary metabolites

[Reactions]
D-Glucose 1-phosphate => dTDP-glucose. dTTP + D-Glucose 1-phosphate <=> Diphosphate + dTDP-glucose (R02328, EC 2.7.7.24). Catalysed by glucose-1-phosphate thymidylyltransferase: NADRNF5_2141.
dTDP-glucose => dTDP-4-oxo-6-deoxy-D-glucose. dTDP-glucose <=> dTDP-4-oxo-6-deoxy-D-glucose + H2O (R06513, EC 4.2.1.46). Catalysed by dTDP-glucose 4,6-dehydratase: rmlB (NADRNF5_2132).
